# Quorum sensing - Fischerella sp. NIES-3754
KEGG pathway fis02024
Organism: Fischerella sp. NIES-3754 (Prokaryotes > Bacteria > Cyanobacteriota > Fischerella)
The steps and any description are KEGG's general ones. This genome's genes are matched to them by orthology.
Class: Cellular Processes > Cellular community - prokaryotes

Quorum sensing (QS) is a regulatory system that allows bacteria to share information about cell density and adjust gene expression accordingly. All QS bacteria produce and release chemical signal molecules called autoinducers (AIs) that increase in concentration as a function of cell density. The most commonly studied AIs belong to one of the following three categories: acylated homoserine lactones, also referred to as AI-1, used by Gram-negative bacteria; peptide signals, used by Gram-positive bacteria; and AI-2, used by both Gram-negative and Gram-positive bacteria. QS can be divided into at least 4 steps: production of AIs by the bacterial cell; release of AIs, either actively or passively, into the surrounding environment; recognition of AIs by specific receptors; and leading to changes in gene regulation once they exceed a threshold concentration. The processes controlled by QS include virulence, competence, conjugation, antibiotic production, motility, sporulation, and biofilm formation.

Genes
* FIS3754_49900: hypothetical protein [K03666]
* FIS3754_37810: anthranilate synthetase alpha-subunit [K01657; EC 4.1.3.27]
* FIS3754_33020: glutamine amidotransferase of anthranilate synthase [K01658; EC 4.1.3.27]
* FIS3754_22230: glycosyl transferase family protein [K12990; EC 2.4.1.-]
* FIS3754_40460: PhzF family phenazine biosynthesis protein [K06998; EC 5.3.3.17]
* FIS3754_18920: L-2,4-diaminobutyrate decarboxylase [K01580; EC 4.1.1.15]
* FIS3754_14730: extracellular solute-binding protein [K02055]
* FIS3754_47980: extracellular ligand-binding receptor [K01999]
* FIS3754_47990: inner-membrane translocator [K01997]
* FIS3754_48010: branched-chain amino acid ABC transporter, permease protein [K01998]
* FIS3754_48020: branched-chain amino acid ABC transporter, ATP-binding protein [K01995]
* FIS3754_48040: ABC transporter related [K01996]
* FIS3754_17680: AMP-dependent synthetase and ligase [K01897; EC 6.2.1.3]
* FIS3754_38210: AMP-dependent synthetase and ligase [K01897; EC 6.2.1.3]
* FIS3754_10870: cyclic nucleotide-binding protein [K10914]
* FIS3754_14690: Crp/Fnr family transcriptional regulator [K10914]
* FIS3754_29500: cyclic nucleotide-binding protein [K10914]
* manA (FIS3754_19670): Mannan endo-1,4-beta-mannosidase [K01218; EC 3.2.1.78]
* FIS3754_13970: riboflavin biosynthesis protein RibD [K11752; EC 3.5.4.26, 1.1.1.193]
* FIS3754_01630: extracellular solute-binding protein [K02035]
* FIS3754_43460: extracellular solute-binding protein, family 5 [K02035]
* FIS3754_48130: family 1 extracellular solute-binding protein [K02035]
* FIS3754_31960: binding-protein-dependent transport systems inner membrane component [K02033]
* FIS3754_48150: binding-protein-dependent transporter inner membrane protein [K02033]
* FIS3754_12560: binding-protein-dependent transport systems inner membrane component [K02034]
* FIS3754_25180: binding-protein-dependent transport systems inner membrane component [K02034]
* FIS3754_43470: binding-protein-dependent transport systems inner membrane component [K02034]
* FIS3754_39530: ABC transporter-like protein [K02031, K02032]
* FIS3754_42620: ABC transporter related [K02031, K02032]
* FIS3754_43480: Oligopeptide/dipeptide ABC transporter, ATP-binding protein-like [K02031]
* FIS3754_10610: hypothetical protein [K03217]
* FIS3754_31560: peptidase S8 and S53, subtilisin, kexin, sedolisin [K14645; EC 3.4.21.-]
* FIS3754_08190: preprotein translocase subunit SecE [K03073]
* FIS3754_45180: preprotein translocase, SecG subunit [K03075]
* FIS3754_10140: preprotein translocase SecY subunit [K03076]
* FIS3754_47190: preprotein translocase subunit SecA [K03070; EC 7.4.2.8]
* FIS3754_36850: signal recognition particle-docking protein FtsY [K03110]
* FIS3754_25630: signal recognition particle protein [K03106; EC 3.6.5.4]

Compounds on the reference map, across all species
Oxygen; Orthophosphate; Sulfate; Succinate semialdehyde; 4-Aminobutanoate; L-Noradrenaline; L-Adrenaline; L-Fucose; N-Butyryl-L-homoserine lactone; N-(3-Oxooctanoyl)homoserine lactone; N-Heptanoylhomoserine lactone; N-(3-Hydroxy-7-cis-tetradecenoyl)homoserine lactone; 2-Heptyl-3-hydroxy-quinolone; AI-2; 3',5'-Cyclic diGMP; CAI-1; N-Acyl-L-homoserine lactone; cis-11-Methyl-2-dodecenoic acid; 2-Heptyl-4(1H)-quinolone; N-(4-Coumaroyl)-L-homoserine lactone; (4S)-4-Hydroxy-5-phosphooxypentane-2,3-dione; N-(3-Hydroxybutanoyl)-L-homoserine lactone; N-Hexanoyl-L-homoserine lactone; N-(3-Oxohexanoyl)-L-homoserine lactone; N-Octanoyl-L-homoserine lactone; N-3-Hydroxyoctanoyl-L-homoserine lactone; N-3-Oxo-dodecanoyl-L-homoserine lactone; cis-2-Dodecenoic acid; AIP-1; CSP; CSP; Blp; SHP2; SHP3; cCF10; iCF10; cAD1; iAD1; ComX pheromone; PhrA pentapeptide; PhrC pentapeptide; PhrE pentapeptide; PhrF pentapeptide; PhrG pentapeptide; PhrH pentapeptide; PhrK pentapeptide; NprX peptide; PapR peptide; AIP-2; AIP-3; AIP-4; AgrD peptide; AgrD1 peptide; GBAP; R-THMF

Related pathways
* Phenazine biosynthesis
